Pathway: Flagellar assembly - Tenuifilum thalassicum
KEGG pathway ttz02040
Organism: Tenuifilum thalassicum (Prokaryotes > Bacteria > Bacteroidota > Tenuifilum)
Projected from a reference pathway through KEGG orthologs, so not all of it need apply to this organism.
Class: Cellular Processes > Cell motility

Genes:
FHG85_12700: OmpA family protein [K02557]
FHG85_10055: sigma-70 family RNA polymerase sigma factor [K03086]
FHG85_04610: RNA polymerase sigma factor RpoD/SigA [K03086]
rpoN (FHG85_00995): RNA polymerase factor sigma-54 [K03092]
